# Styrene degradation - Haloplanus rubicundus CBA1112
KEGG pathway haq00643
Organism: Haloplanus rubicundus CBA1112 (Prokaryotes > Archaea > Methanobacteriota > Haloplanus)
Genes are placed on KEGG's reference pathway by orthology. The organism may not use every step.
Class: Metabolism > Xenobiotics biodegradation and metabolism

## Reactions
* Acrylamide => Acrylic acid. Acrylic acid + Ammonia <=> Acrylamide + H2O (R05551, EC 3.5.1.4). Catalysed by amidase: DU484_05900.
* 3-Vinylcatechol => 2-Hydroxy-6-oxoocta-2,4,7-trienoate. 3-Vinylcatechol + Oxygen <=> 2-Hydroxy-6-oxoocta-2,4,7-trienoate (R05404, EC 1.13.11.2). Catalysed by catechol 2,3-dioxygenase: DU484_16160.
* 2-Phenylacetamide => Phenylacetic acid. 2-Phenylacetamide + H2O <=> Phenylacetic acid + Ammonia (R02540, EC 3.5.1.4). Catalysed by amidase: DU484_05900.
* Phenylacetonitrile => Phenylacetic acid. Phenylacetonitrile + 2 H2O <=> Phenylacetic acid + Ammonia (R07855, EC 3.5.5.1). Catalysed by nitrilase: DU484_09050.
